Spermidine biosynthesis in Marininema mesophilum

Class: Amine and polyamine biosynthesis. Proteins placed by automatic annotation (unreviewed entries).

Sub-pathway: spermidine from putrescine
Step 1 of 1: spermidine synthase (EC 2.5.1.16). Genes: speE (SAMN05444487_113111, A0A1H3ALX6), speE (SAMN05444487_12138, A0A1H3CC84)
  S-adenosyl 3-(methylsulfanyl)propylamine + putrescine = S-methyl-5'-thioadenosine + spermidine + H(+) [RHEA:12721]
